Organism: Domibacillus aminovorans. Proteins placed by automatic annotation (unreviewed entries).

Sub-pathway: D-alanine from L-alanine
Step 1 of 1: alanine racemase (EC 5.1.1.1). Genes: AWH49_15980 (A0A177L5K8)
  L-alanine = D-alanine [RHEA:20249]

Pathway: D-alanine biosynthesis (amino-acid biosynthesis) in Domibacillus aminovorans.
